# Coenzyme metabolism > tetrapyrrol biosynthesis > 5-aminolevulinic acid formation > glutamyl-tRNA reductase regulation > regulatory factor (GluTRBP)

Organism: Selaginella moellendorffii
Source: MapMan bin assignment (PLAZA 5.0)

Genes assigned to this bin (1):
- SMO146G0309

Identifier: 7.12.1.3.2
Parent bin: Coenzyme metabolism > tetrapyrrol biosynthesis > 5-aminolevulinic acid formation > glutamyl-tRNA reductase regulation
